Gut microbiome atlas model msp_1010: Chloroalkane and chloroalkene degradation
Organism: unclassified Lachnospiraceae (metagenomic species pangenome msp_1010)
5 reactions.
The model file names no subsystems; reactions are grouped by the subsystem or pathway that their identifiers have in BiGG, VMH, KEGG or MetaCyc, so a group may be only a fragment of its pathway.

1. Chloroacetaldehyde:NAD+ oxidoreductase (rxn03598), EC 1.2.1.3
   H2O + NAD + 2-Chloroethanal => NADH + 2 H+ + Chloroacetic acid  (cytosol)

2. trans-3-Chloro-2-propene-1-ol:NAD+ oxidoreductase (rxn14054), EC 1.1.1.1
   NAD + trans-3-Chloro-2-propene-1-ol <=> NADH + H+ + 3-Chloroallyl aldehyde  (cytosol)

3. rxn03552, EC 1.2.1.3
   H2O + 3-Chloroallyl aldehyde => 3 H+ + trans-3-Chloroacrylic acid  (cytosol)

4. cis-3-Chloro-2-propene-1-ol:NAD+ oxidoreductase (rxn14089), EC 1.1.1.1
   NAD + cis-3-Chloro-2-propene-1-ol <=> NADH + H+ + cis-3-Chloroallyl aldehyde  (cytosol)

5. rxn06890, EC 1.2.1.3
   H2O + cis-3-Chloroallyl aldehyde => 3 H+ + cis-3-Chloroacrylic acid  (cytosol)